Sulfoquinovose metabolism - Sinorhizobium chiapasense
KEGG pathway schp00566
Organism: Sinorhizobium chiapasense (Prokaryotes > Bacteria > Alphaproteobacteria > Sinorhizobium)
Genes are placed on KEGG's reference pathway by orthology. The organism may not use every step.

## Reactions
- UDP-glucose => UDP-6-sulfoquinovose. UDP-glucose + Sulfite <=> UDP-6-sulfoquinovose + H2O (R05775, EC 3.13.1.1). Catalysed by UDP-sulfoquinovose synthase: RB548_15415.
- (2R)-3-Sulfolactate <=> 3-Sulfopyruvate. (2R)-3-Sulfolactate + NAD+ <=> 3-Sulfopyruvate + NADH + H+ (R07136, EC 1.1.1.37). Catalysed by malate dehydrogenase: mdh (RB548_17370).
